# Vesicle trafficking > post-Golgi trafficking > coat protein recruiting > ARF-GTPase activation

Organism: Fragaria vesca
Source: MapMan bin assignment (PLAZA 5.0)

Vesicle trafficking > post-Golgi trafficking > coat protein recruiting > ARF-GTPase activation > class I ARF-GAP protein (3):
- FvH4_4g36580
- FvH4_4g22770
- FvH4_5g09370

Vesicle trafficking > post-Golgi trafficking > coat protein recruiting > ARF-GTPase activation > class II ARF-GAP protein (5):
FvH4_3g04220, FvH4_3g20910, FvH4_5g18300, FvH4_5g22130, FvH4_6g14160

Vesicle trafficking > post-Golgi trafficking > coat protein recruiting > ARF-GTPase activation > class III ARF-GAP protein (1):
FvH4_3g10101

Vesicle trafficking > post-Golgi trafficking > coat protein recruiting > ARF-GTPase activation > class IV ARF-GAP protein (1):
- FvH4_1g29630

Identifier: 22.3.2.3
Parent bin: Vesicle trafficking > post-Golgi trafficking > coat protein recruiting
Child terms with annotated genes: Vesicle trafficking > post-Golgi trafficking > coat protein recruiting > ARF-GTPase activation > class I ARF-GAP protein (3); Vesicle trafficking > post-Golgi trafficking > coat protein recruiting > ARF-GTPase activation > class II ARF-GAP protein (5); Vesicle trafficking > post-Golgi trafficking > coat protein recruiting > ARF-GTPase activation > class III ARF-GAP protein (1); Vesicle trafficking > post-Golgi trafficking > coat protein recruiting > ARF-GTPase activation > class IV ARF-GAP protein (1)
